# Glutathione metabolism - Clostridium felsineum DSM 794
KEGG pathway cfb00480
Organism: Clostridium felsineum DSM 794 (Prokaryotes > Bacteria > Clostridia > Clostridium)
Projected from a reference pathway through KEGG orthologs, so not all of it need apply to this organism.
Class: Metabolism > Metabolism of other amino acids

Reactions:
L-Glutamate => gamma-L-Glutamyl-L-cysteine. ATP + L-Glutamate + L-Cysteine <=> ADP + Orthophosphate + gamma-L-Glutamyl-L-cysteine (R00894, EC 6.3.2.2). Catalysed by glutamate---cysteine ligase: gshA (CLFE_025680).
5-Oxoproline => L-Glutamate. ATP + 5-Oxoproline + 2 H2O <=> ADP + Orthophosphate + L-Glutamate (R00251, EC 3.5.2.9). Catalysed by 5-oxoprolinase (ATP-hydrolysing) subunit A: pxpA (CLFE_011660).
Glutathione => Glutathione disulfide. Hydrogen peroxide + 2 Glutathione <=> Glutathione disulfide + 2 H2O (R00274, EC 1.11.1.9). Catalysed by glutathione peroxidase: gpx1 (CLFE_025510), bsaA (CLFE_026310).
Cys-Gly => Glycine + L-Cysteine. Cys-Gly + H2O <=> L-Cysteine + Glycine (R00899, EC 3.4.11.1). Catalysed by leucyl aminopeptidase: pepA (CLFE_005840).
R-S-Cysteinylglycine => S-Substituted L-cysteine + Glycine. R-S-Cysteinylglycine + H2O <=> S-Substituted L-cysteine + Glycine (R04951, EC 3.4.11.1). Catalysed by leucyl aminopeptidase: pepA.
Putrescine => Spermidine. S-Adenosylmethioninamine + Putrescine <=> 5'-Methylthioadenosine + Spermidine (R01920, EC 2.5.1.16). Catalysed by spermidine synthase: speE (CLFE_033050).
Cadaverine => Aminopropylcadaverine. S-Adenosylmethioninamine + Cadaverine <=> 5'-Methylthioadenosine + Aminopropylcadaverine (R08359, EC 2.5.1.16). Catalysed by spermidine synthase: speE.
